Organism: Citrobacter rodentium ICC168. Proteins placed by automatic annotation (unreviewed entries).

Other members. Genes: lspA (ROD_00241, D2TGK3)

Pathway: lipoprotein biosynthesis (signal peptide cleavage) (protein modification) in Citrobacter rodentium ICC168.
